# Solute transport > primary active transport > V-type ATPase complex > peripheral V1 subcomplex > subunit B

Organism: Brassica napus
Source: MapMan bin assignment (PLAZA 5.0)

Genes assigned to this bin (7):
A06p16360, A07p15860, A07p41520, C05p18790, C06p49940, C07p23150, C08p20050

Identifier: 24.1.1.2.2
Parent bin: Solute transport > primary active transport > V-type ATPase complex > peripheral V1 subcomplex
